Clusters of the STRING functional association network
Organism: Vigna angularis
Each line gives the genes, then the name.

A0A0L9UD63, A0A0L9UHH2, A0A0L9V4A2, A0A0L9VDX9, A0A0L9VGF6, A0A0L9VJ53 -> Mixed, incl. Mitochondrial mRNA modification, and Cytidine to uridine editing
A0A0L9T9J3, A0A0L9TCG9, A0A0L9TDH2, A0A0L9TIX2, A0A0L9TN80, A0A0L9TRS1, A0A0L9TWR1, A0A0L9U7Z1, A0A0L9U8R1, A0A0L9U8W1, A0A0L9UA72, A0A0L9UBK7, A0A0L9UC89, A0A0L9UCK2, A0A0L9UIM1, A0A0L9UJP7, A0A0L9UM04, A0A0L9UNE9, A0A0L9UNT6, A0A0L9UU68, A0A0L9UWE4, A0A0L9V6Z2, A0A0L9V7U5, A0A0L9V8R8, A0A0L9V8U3, A0A0L9VBL6, A0A0L9VIS1, A0A0L9VIU5, A0A0L9VJG5, A0A0L9VPA4, A0A0L9VUC9 -> Mixed, incl. ATPase-coupled intramembrane lipid transporter activity, and Raffinose family oligosaccharide biosynthetic process
A0A0L9TIX2, A0A0L9TN80, A0A0L9TRS1, A0A0L9TWR1, A0A0L9U8R1, A0A0L9U8W1, A0A0L9UA72, A0A0L9UC89, A0A0L9UJP7, A0A0L9UNE9, A0A0L9UNT6, A0A0L9UWE4, A0A0L9V6Z2, A0A0L9V7U5, A0A0L9V8R8, A0A0L9V8U3, A0A0L9VBL6, A0A0L9VIS1, A0A0L9VIU5, A0A0L9VJG5, A0A0L9VUC9 -> Mixed, incl. Raffinose family oligosaccharide biosynthetic process, and P-type ATPase, subfamily IV
A0A0L9TWR1, A0A0L9U8R1, A0A0L9U8W1, A0A0L9UA72, A0A0L9UJP7, A0A0L9UNT6, A0A0L9UWE4, A0A0L9V8R8, A0A0L9VBL6, A0A0L9VJG5, A0A0L9VUC9 -> Raffinose family oligosaccharide biosynthetic process, and DELLA, N-terminal domain superfamily
A0A0L9TWR1, A0A0L9U8R1, A0A0L9U8W1, A0A0L9UWE4, A0A0L9VBL6, A0A0L9VJG5 -> DELLA, N-terminal domain superfamily, and Raffinose family oligosaccharide biosynthetic process
A0A0L9TIX2, A0A0L9TN80, A0A0L9UNE9, A0A0L9V7U5, A0A0L9VIS1, A0A0L9VIU5 -> Blue light photoreceptor activity, and P-type ATPase, N-terminal
A0A0L9T9J3, A0A0L9TCG9, A0A0L9TDH2, A0A0L9U7Z1, A0A0L9UCK2, A0A0L9UIM1, A0A0L9UM04 -> CDC50/LEM3 family, and Flippase activity
A0A0L9T6K7, A0A0L9TGS9, A0A0L9TJM9, A0A0L9TLN5, A0A0L9TYU9, A0A0L9TZB1, A0A0L9U0L6, A0A0L9U0Q1, A0A0L9UCY6, A0A0L9UEY2, A0A0L9UJ97, A0A0L9UT05, A0A0L9UU86, A0A0L9UWE1, A0A0L9V3U1, A0A0L9VJJ5 -> Mixed, incl. Splicing factor, RBM39-like, and PWI domain
A0A0L9TQ12, A0A0L9UGY3, A0A0L9UGZ4, A0A0L9UH88, A0A0L9V1V3, A0A0L9V8R7, A0A0L9VH78 -> Mixed, incl. Multiprotein bridging factor 1, and Positive regulation of brassinosteroid mediated signaling pathway
A0A0L9T6K7, A0A0L9TGS9, A0A0L9TJM9, A0A0L9TLN5, A0A0L9TYU9, A0A0L9U0L6, A0A0L9U0Q1, A0A0L9UJ97, A0A0L9UT05, A0A0L9UU86, A0A0L9V3U1 -> Mixed, incl. Splicing factor, RBM39-like, and PWI domain
A0A0L9U7A9, A0A0L9UEB1, A0A0L9UQL3, A0A0L9V2Q5, A0A0L9V6X2 -> Response to freezing, and Regulation of response to red or far red light
A0A0L9THR0, A0A0L9TIX8, A0A0L9TKB0, A0A0L9U879, A0A0L9V3R1, A0A0L9V9H5, A0A0L9VKU4 -> Mixed, incl. Single myb histone 1-6, and Plant bZIP transcription factors
A0A0L9T6K7, A0A0L9TLN5, A0A0L9TYU9, A0A0L9U0L6, A0A0L9UT05 -> PWI domain, and DEx/H-box helicases activate type I IFN and inflammatory cytokines production
A0A0L9T3S7, A0A0L9T9U8, A0A0L9TAZ4, A0A0L9TGE6, A0A0L9THX5, A0A0L9TJM7, A0A0L9TK29, A0A0L9TK57, A0A0L9TKP3, A0A0L9TL47, A0A0L9TMC6, A0A0L9TN37, A0A0L9TNB7, A0A0L9TPL3, A0A0L9TRU7, A0A0L9TTI0, A0A0L9TV40, A0A0L9TWF1, A0A0L9TZD2, A0A0L9U2B7, A0A0L9U475, A0A0L9U542, A0A0L9U998, A0A0L9UAZ2, A0A0L9UE35, A0A0L9UHH3, A0A0L9UMY9, A0A0L9UQI2, A0A0L9UR53, A0A0L9USI7, A0A0L9UUF9, A0A0L9UW89, A0A0L9UYT4, A0A0L9V057, A0A0L9V066, A0A0L9V129, A0A0L9V141, A0A0L9V1G6, A0A0L9V251, A0A0L9V346, A0A0L9V3A5, A0A0L9V407, A0A0L9V489, A0A0L9V8W9, A0A0L9VG88, A0A0L9VPW6, A0A0L9VQS0, A0A0L9VRX6 -> Plant hormone signal transduction, and Detection of hormone stimulus
A0A0L9T3S7, A0A0L9T9U8, A0A0L9TAZ4, A0A0L9TK29, A0A0L9TK57, A0A0L9TKP3, A0A0L9TN37, A0A0L9TNB7, A0A0L9TRU7, A0A0L9TTI0, A0A0L9TV40, A0A0L9TWF1, A0A0L9TZD2, A0A0L9U542, A0A0L9U998, A0A0L9UAZ2, A0A0L9UHH3, A0A0L9UMY9, A0A0L9UQI2, A0A0L9UR53, A0A0L9UUF9, A0A0L9UW89, A0A0L9UYT4, A0A0L9V057, A0A0L9V066, A0A0L9V129, A0A0L9V141, A0A0L9V1G6, A0A0L9V3A5, A0A0L9V407, A0A0L9V489, A0A0L9VG88, A0A0L9VRX6 -> Mixed, incl. PPM-type phosphatase, divalent cation binding, and Abscisic acid binding
A0A0L9T3S7, A0A0L9T9U8, A0A0L9TAZ4, A0A0L9TK29, A0A0L9TK57, A0A0L9TKP3, A0A0L9TN37, A0A0L9TNB7, A0A0L9TRU7, A0A0L9TTI0, A0A0L9TV40, A0A0L9TWF1, A0A0L9TZD2, A0A0L9U542, A0A0L9U998, A0A0L9UAZ2, A0A0L9UMY9, A0A0L9UQI2, A0A0L9UR53, A0A0L9UUF9, A0A0L9UW89, A0A0L9UYT4, A0A0L9V057, A0A0L9V066, A0A0L9V129, A0A0L9V141, A0A0L9VG88, A0A0L9VRX6 -> Mixed, incl. PPM-type phosphatase, divalent cation binding, and Polyketide cyclase/dehydrase
A0A0L9T3S7, A0A0L9T9U8, A0A0L9TAZ4, A0A0L9TK57, A0A0L9TKP3, A0A0L9TN37, A0A0L9TNB7, A0A0L9TWF1, A0A0L9TZD2, A0A0L9U542, A0A0L9U998, A0A0L9UAZ2, A0A0L9UMY9, A0A0L9UR53, A0A0L9UUF9, A0A0L9UW89, A0A0L9UYT4, A0A0L9V057, A0A0L9V066, A0A0L9V129, A0A0L9V141, A0A0L9VG88, A0A0L9VRX6 -> Mixed, incl. PPM-type phosphatase, divalent cation binding, and Polyketide cyclase/dehydrase
A0A0L9T3S7, A0A0L9T9U8, A0A0L9TK57, A0A0L9TN37, A0A0L9TNB7, A0A0L9TZD2, A0A0L9U998, A0A0L9UAZ2, A0A0L9UR53, A0A0L9UW89, A0A0L9UYT4, A0A0L9V057, A0A0L9V066, A0A0L9V129, A0A0L9V141, A0A0L9VG88, A0A0L9VRX6 -> PPM-type phosphatase, divalent cation binding, and Polyketide cyclase/dehydrase
A0A0L9T3S7, A0A0L9TN37, A0A0L9U998, A0A0L9UAZ2, A0A0L9UR53, A0A0L9UW89, A0A0L9UYT4, A0A0L9V066, A0A0L9V129, A0A0L9V141, A0A0L9VG88, A0A0L9VRX6 -> PPM-type phosphatase, divalent cation binding, and Polyketide cyclase/dehydrase
A0A0L9T3S7, A0A0L9TN37, A0A0L9UAZ2, A0A0L9UW89, A0A0L9V066, A0A0L9V129 -> Polyketide cyclase/dehydrase, and PPM-type phosphatase, divalent cation binding
A0A0L9TAZ4, A0A0L9TKP3, A0A0L9TWF1, A0A0L9U542, A0A0L9UMY9, A0A0L9UUF9 -> Mixed, incl. GH3 family, and Phosphorelay response regulator activity
A0A0L9UHH3, A0A0L9V1G6, A0A0L9V3A5, A0A0L9V407, A0A0L9V489 -> Mixed, incl. Gibberellin binding, and Polyketide cyclase / dehydrase and lipid transport
A0A0L9TGE6, A0A0L9TJM7, A0A0L9TL47, A0A0L9TMC6, A0A0L9TPL3, A0A0L9UE35, A0A0L9USI7, A0A0L9V251, A0A0L9V8W9, A0A0L9VPW6, A0A0L9VQS0 -> Mixed, incl. Serine/threonine-protein kinase BSK, and BKI1/Probable membrane-associated kinase regulator 1/3/4
A0A0L9TGE6, A0A0L9TJM7, A0A0L9TL47, A0A0L9UE35, A0A0L9V251, A0A0L9V8W9 -> Mixed, incl. BKI1/Probable membrane-associated kinase regulator 1/3/4, and Brassinosteroid receptor BRI1, island domain
A0A0L9TF33, A0A0L9TVL0, A0A0L9TWS3, A0A0L9TXK5, A0A0L9TYR3, A0A0L9U8S5, A0A0L9UH18, A0A0L9ULD9, A0A0L9UN26, A0A0L9UR42, A0A0L9UW86, A0A0L9V3F6, A0A0L9V3V4, A0A0L9V6B3, A0A0L9V9C3, A0A0L9VP30 -> Glucomannan 4-beta-mannosyltransferase activity, and GH3 family
A0A0L9TF33, A0A0L9U8S5, A0A0L9ULD9, A0A0L9UN26, A0A0L9V6B3, A0A0L9VP30 -> Glucomannan 4-beta-mannosyltransferase activity, and GH3 family
A0A0L9TXK5, A0A0L9TYR3, A0A0L9UH18, A0A0L9UW86, A0A0L9V3V4, A0A0L9V9C3 -> Mixed, incl. Sialate O-acetylesterase domain, and AAA domain (dynein-related subfamily)
A0A0L9U041, A0A0L9U2R9, A0A0L9UFH4, A0A0L9UI60, A0A0L9UIT5, A0A0L9UUS5 -> Mixed, incl. SnoaL-like domain, and mTERF
A0A0L9T3K1, A0A0L9T9N0, A0A0L9TAL5, A0A0L9TCF2, A0A0L9TCJ6, A0A0L9TCS8, A0A0L9TD82, A0A0L9TDV1, A0A0L9TF36, A0A0L9TFK3, A0A0L9TG28, A0A0L9THZ1, A0A0L9TIR5, A0A0L9TIR9, A0A0L9TJC5, A0A0L9TK03, A0A0L9TKY4, A0A0L9TN05, A0A0L9TP09, A0A0L9TU74, A0A0L9TXS1, A0A0L9TYD0, A0A0L9U130, A0A0L9U6I4, A0A0L9U8S6, A0A0L9U8Y7, A0A0L9UA73, A0A0L9UDV3, A0A0L9UE98, A0A0L9UJG1, A0A0L9UKB4, A0A0L9ULF3, A0A0L9ULW3, A0A0L9UM97, A0A0L9UN02, A0A0L9UPF9, A0A0L9UT78, A0A0L9UWK4, A0A0L9V131, A0A0L9V3L6, A0A0L9V4W5, A0A0L9V5B0, A0A0L9V5H4, A0A0L9V613, A0A0L9V6T8, A0A0L9V806, A0A0L9V902, A0A0L9V9B6, A0A0L9V9H2, A0A0L9VH70, A0A0L9VHA9, A0A0L9VJX7, A0A0L9VKW0, A0A0L9VLQ6, A0A0L9VNZ8, A0A0L9VQ31, A0A0L9VR09, A0A0L9VR74 -> Mostly uncharacterized, incl. Wound-induced protein, and Late embryogenesis abundant protein
A0A0L9T3K1, A0A0L9T9N0, A0A0L9TAL5, A0A0L9TCF2, A0A0L9TCJ6, A0A0L9TCS8, A0A0L9TD82, A0A0L9TDV1, A0A0L9TG28, A0A0L9THZ1, A0A0L9TIR5, A0A0L9TIR9, A0A0L9TJC5, A0A0L9TK03, A0A0L9TN05, A0A0L9TP09, A0A0L9TU74, A0A0L9TXS1, A0A0L9TYD0, A0A0L9U6I4, A0A0L9U8S6, A0A0L9UJG1, A0A0L9UKB4, A0A0L9ULF3, A0A0L9ULW3, A0A0L9UM97, A0A0L9UN02, A0A0L9UT78, A0A0L9UWK4, A0A0L9V131, A0A0L9V3L6, A0A0L9V5B0, A0A0L9V5H4, A0A0L9V613, A0A0L9V6T8, A0A0L9V806, A0A0L9V9B6, A0A0L9V9H2, A0A0L9VH70, A0A0L9VHA9, A0A0L9VJX7, A0A0L9VLQ6, A0A0L9VNZ8, A0A0L9VQ31, A0A0L9VR09, A0A0L9VR74 -> Mostly uncharacterized, incl. Wound-induced protein, and Phloem protein 2
A0A0L9T3K1, A0A0L9TCF2, A0A0L9TCS8, A0A0L9TD82, A0A0L9TG28, A0A0L9THZ1, A0A0L9TIR5, A0A0L9TIR9, A0A0L9TJC5, A0A0L9TN05, A0A0L9TP09, A0A0L9TXS1, A0A0L9TYD0, A0A0L9U6I4, A0A0L9UJG1, A0A0L9UKB4, A0A0L9ULW3, A0A0L9UM97, A0A0L9UN02, A0A0L9UT78, A0A0L9UWK4, A0A0L9V131, A0A0L9V5B0, A0A0L9V5H4, A0A0L9V613, A0A0L9V6T8, A0A0L9V806, A0A0L9V9H2, A0A0L9VH70, A0A0L9VJX7, A0A0L9VLQ6, A0A0L9VNZ8, A0A0L9VQ31, A0A0L9VR09, A0A0L9VR74 -> Mixed, incl. Wound-induced protein, and Phloem protein 2
A0A0L9TCF2, A0A0L9TCS8, A0A0L9TD82, A0A0L9TG28, A0A0L9THZ1, A0A0L9TIR5, A0A0L9TIR9, A0A0L9TN05, A0A0L9TP09, A0A0L9TXS1, A0A0L9TYD0, A0A0L9U6I4, A0A0L9UJG1, A0A0L9UKB4, A0A0L9ULW3, A0A0L9UM97, A0A0L9UN02, A0A0L9UWK4, A0A0L9V5B0, A0A0L9V5H4, A0A0L9V613, A0A0L9V6T8, A0A0L9V806, A0A0L9V9H2, A0A0L9VH70, A0A0L9VJX7, A0A0L9VLQ6, A0A0L9VNZ8, A0A0L9VQ31, A0A0L9VR74 -> Mixed, incl. Wound-induced protein, and Phloem protein 2
A0A0L9TCS8, A0A0L9TD82, A0A0L9THZ1, A0A0L9TIR5, A0A0L9TIR9, A0A0L9TN05, A0A0L9TP09, A0A0L9TXS1, A0A0L9TYD0, A0A0L9U6I4, A0A0L9ULW3, A0A0L9UM97, A0A0L9UWK4, A0A0L9V5B0, A0A0L9V5H4, A0A0L9V613, A0A0L9V6T8, A0A0L9V9H2, A0A0L9VH70, A0A0L9VLQ6, A0A0L9VNZ8, A0A0L9VQ31, A0A0L9VR74 -> Mixed, incl. Wound-induced protein, and Phloem protein 2
A0A0L9TIR5, A0A0L9TIR9, A0A0L9TP09, A0A0L9TXS1, A0A0L9TYD0, A0A0L9U6I4, A0A0L9ULW3, A0A0L9V5H4, A0A0L9V613, A0A0L9V6T8, A0A0L9V9H2, A0A0L9VLQ6, A0A0L9VQ31 -> Mixed, incl. Wound-induced protein, and Shugoshin, plant
A0A0L9TIR5, A0A0L9TIR9, A0A0L9U6I4, A0A0L9ULW3, A0A0L9V5H4, A0A0L9V6T8, A0A0L9V9H2 -> Mixed, incl. Shugoshin, plant, and NFD6/NOXY2-like
A0A0L9TP09, A0A0L9TXS1, A0A0L9TYD0, A0A0L9V613, A0A0L9VLQ6, A0A0L9VQ31 -> Mixed, incl. F-box protein FBS1-like, and Wound-induced protein
A0A0L9TCS8, A0A0L9TD82, A0A0L9THZ1, A0A0L9TN05, A0A0L9UM97, A0A0L9UWK4, A0A0L9V5B0, A0A0L9VH70, A0A0L9VNZ8, A0A0L9VR74 -> Mixed, incl. Wound-induced protein, and Putative Phosphatase
A0A0L9THZ1, A0A0L9TN05, A0A0L9UM97, A0A0L9V5B0, A0A0L9VH70 -> Mixed, incl. Protein of unknown function DUF1639, and Wound-induced protein
A0A0L9TCF2, A0A0L9TG28, A0A0L9UJG1, A0A0L9UN02, A0A0L9V806, A0A0L9VJX7 -> Mixed, incl. Kelch motif, and Wound-induced protein
A0A0L9T9N0, A0A0L9TAL5, A0A0L9TU74, A0A0L9V3L6, A0A0L9VHA9 -> Mixed, incl. Diacylglycerol cholinephosphotransferase activity, and Regulation of cellular defense response
